Pathway: Cytoskeleton in muscle cells - Syntrophus aciditrophicus
KEGG pathway sat04820
Organism: Syntrophus aciditrophicus (Prokaryotes > Bacteria > Thermodesulfobacteriota > Syntrophus)
Derived from the reference map by orthology, which does not show that the pathway is active here.
Class: Cellular Processes > Cell motility

Genes:
* SYN_02485: calcium-transporting ATPase [K01539; EC 7.2.2.13]
* SYN_01733: enolase [K01689; EC 4.2.1.11]
